A KEGG organism pathway
Organism: Gloeomargarita lithophora (Prokaryotes > Bacteria > Cyanobacteriota > Gloeomargarita)
Projected from a reference pathway through KEGG orthologs, so not all of it need apply to this organism.

Interactions and regulation (reference wiring, genes placed by orthology)
  Key: -> activation, -| inhibition, => induced expression, =| repressed expression, --- binding, -+- dissociation, ..> indirect effect, -/- lost interaction, ... state change.
  Sulfate/Thiosulfate is linked to the complex of cysA + cysW-1 + cysU-1 + sbp-1 (relation type not given)
  Orthophosphate is linked to the complex of pstB-1/pstB-2 + pstA-1/pstA-2/pstA-3 + pstC-1/pstC-2/pstC-3 + pstS-1 group (pstS-1, pstS-2, pstS-3, pstS-4, pstS-5) (relation type not given)
  HCO3- is linked to the complex of cynD + nasD (relation type not given)
  Nitrate/Nitrite/Cyanate is linked to the complex of nasE + nasF (relation type not given)
  Lipo-oligosaccharide is linked to the complex of nodI + nodJ (relation type not given)
  Spermidine/Putrescine is linked to the complex of potA + potB + potC + potD (relation type not given)
  Fe3+ is linked to the complex of fbpC + fbpB + fbpA (relation type not given)
  Lipopolysaccharide is linked to the complex of lptB + GlitD10_1806 [lptG] (relation type not given)
  Maltose/Maltodextrin is linked to GlitD10_0393 [msmX] (relation type not given)
  Galactose oligosaccharide/Cyclomaltodextrin/Maltodextrin is linked to GlitD10_0393 [msmX] (relation type not given)
  Melibiose/Raffinose/Isomaltotriose is linked to GlitD10_0393 [msmX] (relation type not given)
  Mannitol/D-Sorbitol is linked to GlitD10_0393 [msmX] (relation type not given)
  Glycine/L-Alanine/L-Glutamine is linked to the complex of natE + natA + natD + natC + livK/natB (relation type not given)
  Sucrose/Maltose/alpha,alpha-Trehalose is linked to GlitD10_0393 [msmX] (relation type not given)
  Cellobiose is linked to GlitD10_0393 [msmX] (relation type not given)
  alpha-1,5-L-Arabinobiose/alpha-1,5-L-Arabinotriose/alpha-1,5-L-Arabinotetraose is linked to GlitD10_0393 [msmX] (relation type not given)
  Chitobiose is linked to GlitD10_0393 [msmX] (relation type not given)
  Phospholipid is linked to the complex of GlitD10_1441 [mlaF] + GlitD10_0879 [mlaE] + GlitD10_1216 [mlaD] (relation type not given)
  Manganese is linked to the complex of GlitD10_0246 [mntA] + GlitD10_0245 [mntB] + GlitD10_0247 [mntC] (relation type not given)
  D-Glucose/D-Mannose is linked to GlitD10_0393 [msmX] (relation type not given)
  Zinc cation/Manganese/Fe2+ is linked to GlitD10_1685 [troB] (relation type not given)
  Biotin is linked to bioY (relation type not given)
  Biotin is linked to the complex of cbiQ + cbiO-1 + bioY + cbiO-2 (relation type not given)

Genes
  sbp-1 (GlitD10_0588): sulfate transport system substrate-binding protein thiosulfate-binding protein [K02048]
  cysU-1 (GlitD10_0587): sulfate transport system permease [K02046]
  cysW-1 (GlitD10_1030): ABC-type sulfate transport system, permease component [K02047]
  cysA (GlitD10_0804): sulfate ABC transporter ATPase [K02045; EC 7.3.2.3]
  nasF (GlitD10_1751): nitrate/nitrite transport system substrate-binding protein [K15576]
  nasE (GlitD10_1752): nitrate ABC transporter inner membrane protein [K15577]
  nasD (GlitD10_1754): ABC-type nitrate transport atp-binding protein [K11952; EC 7.3.2.-]
  cynD (GlitD10_1753): ABC-type nitrate transport atp-binding protein [K11953; EC 7.3.2.-]
  fbpA (GlitD10_1844): extracellular solute-binding protein family 1 [K02012]
  fbpB (GlitD10_0794): binding-protein-dependent transporters inner membrane component [K02011]
  fbpC (GlitD10_0793): ABC transporter-like protein ABC transporter [K02010; EC 7.2.2.7]
  potD (GlitD10_2586): extracellular solute-binding protein family 1 [K11069]
  potC (GlitD10_2587): binding-protein-dependent transport systems inner membrane component [K11070]
  potB (GlitD10_2959): binding-protein-dependent transport systems inner membrane component [K11071]
  potA (GlitD10_2585): spermidine/putrescine ABC transporter ATPase [K11072; EC 7.6.2.11]
  GlitD10_0393: ABC transporter-like protein [K10112; EC 7.5.2.-]
  GlitD10_1216: Mammalian cell entry related domain-containing protein [K02067]
  GlitD10_0879: ABC-type transport system involved in resistance to organic solvents, permease component [K02066]
  GlitD10_1441: ABC transporter, ATP-binding protein, putative [K02065]
  pstS-1 (GlitD10_0596): ABC-type phosphate transport system, periplasmic component [K02040]
  pstS-2 (GlitD10_1019): phosphate binding protein [K02040]
  pstS-3 (GlitD10_1890): phosphate ABC transporter, periplasmic phosphate-binding protein [K02040]
  pstS-4 (GlitD10_2182): phosphate binding protein [K02040]
  pstS-5 (GlitD10_2338): phosphate-binding periplasmic protein [K02040]
  pstC-1 (GlitD10_1586): phosphate ABC transporter permease [K02037]
  pstC-2 (GlitD10_2181): phosphate ABC transporter, permease protein [K02037]
  pstC-3 (GlitD10_2339): phosphate ABC transporter inner membrane subunit PstC [K02037]
  pstA-1 (GlitD10_1115): phosphate ABC transporter, permease protein PtsA [K02038]
  pstA-2 (GlitD10_2180): phosphate ABC transporter, permease protein [K02038]
  pstA-3 (GlitD10_2340): phosphate ABC transporter inner membrane subunit PstA [K02038]
  pstB-1 (GlitD10_1850): ABC-type phosphate transport system, ATPase component [K02036; EC 7.3.2.1]
  pstB-2 (GlitD10_2341): ABC-type phosphate transport system, ATPase component [K02036; EC 7.3.2.1]
  livK (GlitD10_1010): amino acid ABC transporter amino acid-binding protein [K11954]
  natB (GlitD10_2486): periplasmic binding protein [K11954]
  natC (GlitD10_0252): inner-membrane translocator [K11955]
  natD (GlitD10_2494): inner-membrane translocator [K11956]
  natA (GlitD10_1569): ABC transporter [K11957]
  natE (GlitD10_0888): high-affinity branched-chain amino acid transport ATP-binding protein; BraG [K11958]
  GlitD10_0247: putative periplasmic iron-binding protein [K11601]
  GlitD10_0245: Manganese transport system membrane protein mntB [K11602]
  GlitD10_0246: Manganese transport system ATP-binding protein mntA [K11603; EC 7.2.2.5]
  GlitD10_1685: ABC transporter-like protein [K11710; EC 7.2.2.5]
  bioY (GlitD10_2736): BioY family [K03523]
  cbiQ (GlitD10_2201): cobalt transport protein [K16785]
  cbiO-1 (GlitD10_0029): Polyamine-transporting ATPase [K16786; EC 7.-.-.-]
  cbiO-2 (GlitD10_0456): ABC transporter-like protein [K16787; EC 7.-.-.-]
  nodJ (GlitD10_1602): ABC-2 type transporter superfamily [K09694]
  nodI (GlitD10_0979): ABC transporter, ATP-binding protein [K09695]
  GlitD10_1806: permease YjgP/YjgQ [K11720]
  lptB (GlitD10_2691): ABC-type transport system, ATPase component [K06861; EC 7.5.2.5]
  GlitD10_2410: ABC-type multidrug/protein/lipid transport system, ATPase component [K11085; EC 7.5.2.6]
  GlitD10_2502: cyclic nucleotide-binding protein [K18889]
  GlitD10_1490: ABC transporter related protein [K18890]
  pvdE (GlitD10_2973): cyclic peptide transporter subfamily [K06160]
  yddA (GlitD10_1241): peroxisomal fatty acyl CoA ABC transporter transmembrane ATP-binding protein [K02471]

Name of this pathway: ABC transporters - Gloeomargarita lithophora
KEGG pathway glt02010
Class: Environmental Information Processing > Membrane transport
